Glycine biosynthesis I

Organism: Fraxinus excelsior (European ash)
Source: Plant Reactome R-FEX-1119311; GO: glycine biosynthetic process (GO:0006545)

Inferred computationally, by protein orthology, from the curated rice pathway; names of forms and residue numbers follow that pathway's proteins.

Part of: Amino acid biosynthesis

Steps:

Step 1: Glycine hydroxymethyltransferase
L-Ser + THF → 5,10-methylene-THF + Gly + H2O
Location: cytosol
Catalysed by: Homologues of SHMT [mitochondrial matrix], glycine hydroxymethyltransferase activity (EC 2.1.2.1)
Where:
  L-Ser = L-serine zwitterion
  THF = (6S)-5,6,7,8-tetrahydrofolate(2-)
  5,10-methylene-THF = (6R)-5,10-methylenetetrahydrofolic acid
  Gly = glycine zwitterion
  Homologues of SHMT = any of FRAEX38873_v2_000076830, FRAEX38873_v2_000348060, FRAEX38873_v2_000366780
Follows, from another pathway: dihydrofolate reductase (in Tetrahydrofolate biosynthesis I)
Leads on, in another pathway, to: folylpolyglutamate synthetase (in Folate polyglutamylation I); Formate--tetrahydrofolate ligase (in Folate polyglutamylation I); a 5,10-methylene-tetrahydrofolate+L-glutamate+ATP->a 5,10-methylene-tetrahydrofolate+phosphate+ADP (in Folate polyglutamylation I)

Genes (3): FRAEX38873_v2_000076830, FRAEX38873_v2_000348060, FRAEX38873_v2_000366780